A KEGG organism pathway
Organism: Litorivicinus lipolyticus (Prokaryotes > Bacteria > other Gammaproteobacteria > Litorivicinus)
Derived from the reference map by orthology, which does not show that the pathway is active here.

## Reaction sequence 1
1. Pyruvate + Thiamin diphosphate => 2-(alpha-Hydroxyethyl)thiamine diphosphate. Pyruvate + Thiamin diphosphate <=> 2-(alpha-Hydroxyethyl)thiamine diphosphate + CO2 (R00014, EC 1.2.4.1). Catalysed by pyruvate dehydrogenase E1 component: aceE (GH975_02825).
2. 2-(alpha-Hydroxyethyl)thiamine diphosphate + Enzyme N6-(lipoyl)lysine <=> [Dihydrolipoyllysine-residue acetyltransferase] S-acetyldihydrolipoyllysine + Thiamin diphosphate (R03270, EC 1.2.4.1). Catalysed by pyruvate dehydrogenase E1 component: aceE.
3. [Dihydrolipoyllysine-residue acetyltransferase] S-acetyldihydrolipoyllysine <=> Acetyl-CoA + Enzyme N6-(dihydrolipoyl)lysine. Acetyl-CoA + Enzyme N6-(dihydrolipoyl)lysine <=> CoA + [Dihydrolipoyllysine-residue acetyltransferase] S-acetyldihydrolipoyllysine (R02569, EC 2.3.1.12). Catalysed by pyruvate dehydrogenase E2 component (dihydrolipoyllysine-residue acetyltransferase): aceF (GH975_02830).
  Alternative to steps 1-3: Pyruvate => Acetyl-CoA. Pyruvate + CoA + NAD+ <=> Acetyl-CoA + CO2 + NADH + H+ (R00209, EC 1.2.1.104). Catalysed by pyruvate dehydrogenase E1 component: aceE; dihydrolipoyl dehydrogenase: lpdA (GH975_08120); pyruvate dehydrogenase E2 component (dihydrolipoyllysine-residue acetyltransferase): aceF.
4. Enzyme N6-(dihydrolipoyl)lysine <=> Enzyme N6-(lipoyl)lysine. Enzyme N6-(dihydrolipoyl)lysine + NAD+ <=> Enzyme N6-(lipoyl)lysine + NADH + H+ (R07618, EC 1.8.1.4). Catalysed by dihydrolipoyl dehydrogenase: lpdA.

## Reaction sequence 2
1. Acetyl-CoA <=> Acetyl phosphate. Acetyl-CoA + Orthophosphate <=> CoA + Acetyl phosphate (R00230, EC 2.3.1.8). Catalysed by phosphate acetyltransferase: GH975_03155.
2. Acetyl phosphate <=> Acetate. ATP + Acetate <=> ADP + Acetyl phosphate (R00315, EC 2.7.2.1). Catalysed by acetate kinase: GH975_03150.

## Reaction sequence 3
1. Phosphoenolpyruvate + CO2 => Oxaloacetate. Orthophosphate + Oxaloacetate <=> H2O + Phosphoenolpyruvate + CO2 (R00345, EC 4.1.1.31). Catalysed by phosphoenolpyruvate carboxylase: GH975_07110.
2. Oxaloacetate <=> (S)-Malate. (S)-Malate + NAD+ <=> Oxaloacetate + NADH + H+ (R00342, EC 1.1.1.37). Catalysed by malate dehydrogenase: GH975_09120.

## Further reactions
  (S)-Malate <=> Pyruvate + CO2. (S)-Malate + NADP+ <=> Pyruvate + CO2 + NADPH + H+ (R00216, EC 1.1.1.40). Catalysed by malate dehydrogenase (oxaloacetate-decarboxylating)(NADP+): GH975_09410, GH975_01585.
  Pyruvate <=> Phosphoenolpyruvate. ATP + Pyruvate + H2O <=> AMP + Phosphoenolpyruvate + Orthophosphate (R00199, EC 2.7.9.2). Catalysed by pyruvate, water dikinase: ppsA (GH975_07160).
  Phosphoenolpyruvate => Pyruvate. ATP + Pyruvate <=> ADP + Phosphoenolpyruvate (R00200, EC 2.7.1.40). Catalysed by pyruvate kinase: pyk (GH975_02000).
  Acetate <=> Acetyl adenylate. ATP + Acetate <=> Diphosphate + Acetyl adenylate (R00316, EC 6.2.1.1). Catalysed by acetyl-CoA synthetase: acs (GH975_04100).
  Acetyl adenylate <=> Acetyl-CoA. Acetyl adenylate + CoA <=> AMP + Acetyl-CoA (R00236, EC 6.2.1.1). Catalysed by acetyl-CoA synthetase: acs.
  Acetyl-CoA => Acetoacetyl-CoA. 2 Acetyl-CoA <=> CoA + Acetoacetyl-CoA (R00238, EC 2.3.1.9). Catalysed by acetyl-CoA C-acetyltransferase: GH975_07335, GH975_06650, GH975_08085.
  Acetyl-CoA => (S)-Malate. (S)-Malate + CoA <=> Acetyl-CoA + H2O + Glyoxylate (R00472, EC 2.3.3.9). Catalysed by malate synthase: GH975_09150.
  Acetyl-CoA => Malonyl-CoA. ATP + Acetyl-CoA + HCO3- <=> ADP + Orthophosphate + Malonyl-CoA (R00742, EC 6.4.1.2). Catalysed by acetyl-CoA carboxylase, biotin carboxylase subunit: accC (GH975_10955); acetyl-CoA carboxylase carboxyl transferase subunit alpha: GH975_05025; acetyl-CoA carboxylase carboxyl transferase subunit beta: GH975_03810; acetyl-CoA carboxylase biotin carboxyl carrier protein: GH975_10950.
  Acetyl-CoA => alpha-Isopropylmalate. alpha-Isopropylmalate + CoA <=> Acetyl-CoA + 3-Methyl-2-oxobutanoic acid + H2O (R01213, EC 2.3.3.13). Catalysed by 2-isopropylmalate synthase: GH975_02555.
  Phosphoenolpyruvate => Pyruvate. Nucleoside triphosphate + Pyruvate <=> NDP + Phosphoenolpyruvate (R02320, EC 2.7.1.40). Catalysed by pyruvate kinase: pyk.
  (S)-Malate <=> Fumarate. (S)-Malate <=> Fumarate + H2O (R01082, EC 4.2.1.2). Catalysed by fumarate hydratase, class I: GH975_09625.
  Acetaldehyde <=> Acetate. Acetaldehyde + NAD+ + H2O <=> Acetate + NADH + H+ (R00710, EC 1.2.1.3). Catalysed by aldehyde dehydrogenase (NAD+): GH975_07460.
  Acetaldehyde <=> Acetate. Acetaldehyde + NADP+ + H2O <=> Acetate + NADPH + H+ (R00711, EC 1.2.1.-). Catalysed by aldehyde dehydrogenase: GH975_07665.
  Ethanol <=> Acetaldehyde. Ethanol + NAD+ <=> Acetaldehyde + NADH + H+ (R00754, EC 1.1.1.1). Catalysed by S-(hydroxymethyl)glutathione dehydrogenase / alcohol dehydrogenase: GH975_07405.
  (R)-S-Lactoylglutathione => (R)-Lactate. (R)-S-Lactoylglutathione + H2O <=> Glutathione + (R)-Lactate (R01736, EC 3.1.2.6). Catalysed by hydroxyacylglutathione hydrolase: gloB (GH975_06785).
  (R)-Lactaldehyde <=> Methylglyoxal. (R)-Lactaldehyde + NAD+ <=> Methylglyoxal + NADH + H+ (R02527, EC 1.1.1.79). Catalysed by glyoxylate/hydroxypyruvate reductase: GH975_06720.
  (R)-S-Lactoylglutathione <=> Methylglyoxal. (R)-S-Lactoylglutathione <=> Glutathione + Methylglyoxal (R02530, EC 4.4.1.5). Catalysed by lactoylglutathione lyase: GH975_09380.

This pathway is Pyruvate metabolism - Litorivicinus lipolyticus.
KEGG pathway llp00620
Class: Metabolism > Carbohydrate metabolism

## Modules complete in this genome
  Phosphate acetyltransferase-acetate kinase pathway, acetyl-CoA => acetate (M00579)
  CAM (Crassulacean acid metabolism), dark (M00168)
  Pyruvate oxidation, pyruvate => acetyl-CoA (M00307)
